One subsystem of EMBL GEMs Williamsia herbipolensis ARP1, a genome-scale metabolic model of Williamsia herbipolensis ARP1: 11 reactions and 13 genes.
The model file names no subsystems; reactions are grouped by the subsystem or pathway that their identifiers have in BiGG, VMH, KEGG or MetaCyc, so a group may be only a fragment of its pathway.

1. Allantoate amidinohydrolase  reversible, EC 3.5.3.4
   Allantoate + H2O <=> (-)-Ureidoglycolate + Urea  (cytosol)
   Genes: WP_082080430.1

2. Phosphoribosylpyrophosphate synthetase, EC 2.7.6.1
   ATP + Alpha-D-Ribose 5-phosphate <=> AMP + H+ + 5-Phospho-alpha-D-ribose 1-diphosphate  (cytosol)
   Genes: WP_045821982.1

3. ATP phosphoribosyltransferase, EC 2.4.2.17
   ATP + 5-Phospho-alpha-D-ribose 1-diphosphate => Diphosphate + 1-(5-Phosphoribosyl)-ATP  (cytosol)
   Genes: WP_045822784.1

4. Phosphoribosyl-ATP pyrophosphatase, EC 3.6.1.31
   H2O + 1-(5-Phosphoribosyl)-ATP => H+ + Diphosphate + 1-(5-Phosphoribosyl)-AMP  (cytosol)
   Genes: WP_045822783.1

5. Phosphoribosyl-AMP cyclohydrolase, EC 3.5.4.19
   H2O + 1-(5-Phosphoribosyl)-AMP => 1-(5-Phosphoribosyl)-5-[(5-phosphoribosylamino)methylideneamino]imidazole-4-carboxamide  (cytosol)
   Genes: WP_045823038.1

6. 1-(5-phosphoribosyl)-5-[(5-phosphoribosylamino)methylideneamino)imidazole-4-carboxamide isomerase, EC 5.3.1.16
   1-(5-Phosphoribosyl)-5-[(5-phosphoribosylamino)methylideneamino]imidazole-4-carboxamide <=> 5-[(5-phospho-1-deoxyribulos-1-ylamino)methylideneamino]-1-(5-phosphoribosyl)imidazole-4-carboxamide  (cytosol)
   Genes: WP_045823041.1

7. Imidazole-glycerol-3-phosphate synthase, EC 4.1.3.-
   L-Glutamine + 5-[(5-phospho-1-deoxyribulos-1-ylamino)methylideneamino]-1-(5-phosphoribosyl)imidazole-4-carboxamide => 5-Amino-1-(5-Phospho-D-ribosyl)imidazole-4-carboxamide + D-erythro-1-(Imidazol-4-yl)glycerol 3-phosphate + L-Glutamate + H+  (cytosol)
   Genes: WP_045823039.1

8. Imidazoleglycerol-phosphate dehydratase, EC 4.2.1.19
   D-erythro-1-(Imidazol-4-yl)glycerol 3-phosphate => H2O + 3-(Imidazol-4-yl)-2-oxopropyl phosphate  (cytosol)
   Genes: WP_045823043.1

9. Histidinol-phosphate transaminase, EC 2.6.1.9
   L-Glutamate + 3-(Imidazol-4-yl)-2-oxopropyl phosphate => 2-Oxoglutarate + L-Histidinol phosphate  (cytosol)
   Genes: WP_045821114.1 or WP_045823044.1 or WP_045823319.1

10. Histidinol-phosphatase, EC 3.1.3.15
   H2O + L-Histidinol phosphate => L-Histidinol + Phosphate  (cytosol)
   Genes: WP_045823531.1

11. Histidinol dehydrogenase, EC 1.1.1.23
   H2O + L-Histidinol + 2 NAD+ => 3 H+ + L-Histidine + 2 NADH  (cytosol)
   Genes: WP_045823045.1

Subsystem: Histidine metabolism